Acarbose and validamycin biosynthesis - Deinococcus psychrotolerans
KEGG pathway dph00525
Organism: Deinococcus psychrotolerans (Prokaryotes > Bacteria > Deinococcota > Deinococcus)
Genes are placed on KEGG's reference pathway by orthology. The organism may not use every step.
Class: Metabolism > Biosynthesis of other secondary metabolites

[Reactions]
  D-Glucose 1-phosphate => dTDP-glucose. dTTP + D-Glucose 1-phosphate <=> Diphosphate + dTDP-glucose (R02328, EC 2.7.7.24). Catalysed by glucose-1-phosphate thymidylyltransferase: rfbA (EHF33_04350), EHF33_04405.
  dTDP-glucose => dTDP-4-oxo-6-deoxy-D-glucose. dTDP-glucose <=> dTDP-4-oxo-6-deoxy-D-glucose + H2O (R06513, EC 4.2.1.46). Catalysed by dTDP-glucose 4,6-dehydratase: rfbB (EHF33_04355).

[Compounds on the reference map, across all species]
D-Glucose 1-phosphate; dTDP-glucose; dTDP-4-amino-4,6-dideoxy-D-glucose; Acarbose; dTDP-4-oxo-6-deoxy-D-glucose; Validamycin A; 2-epi-5-epi-Valiolone; 2-epi-5-epi-Valiolone 7-phosphate; 5-epi-Valiolone 7-phosphate; 5-epi-Valiolone; 2-Keto-5-epi-valiolone; Valienone; Valienone 7-phosphate; Salbostatin; Cetoniacytone A; Validoxylamine A; alpha-D-Sedoheptulopyranose 7-phosphate; Acarbose 7IV-phosphate; 5-epi-Valiolol 7-phosphate; 1-epi-Valienol 7-phosphate; 1,7-Diphospho-1-epi-valienol; NDP-1-epi-valienol 7-phosphate; dTDP-acarviose-7-phosphate; 1-epi-Valienol 1-phosphate; NDP-1-epi-valienol; Salbostatin 6'-phosphate; Validamine 7-phosphate; Validone 7-phosphate; Validoxylamine A 7'-phosphate; 2-Amino-5-epi-valiolone; 2-Aminovalienone; Cetoniacytone B; Validamycin B; Valienol 1-phosphate; GDP-valienol; Valienol 7-phosphate

[Related pathways]
  Pentose phosphate pathway; Amino sugar and nucleotide sugar metabolism
